Transport in Leptothrix cholodnii SP 6
Subsystem of EMBL GEMs Leptothrix cholodnii SP 6, a genome-scale metabolic model of Leptothrix cholodnii SP 6. It holds 53 reactions and 54 genes.
The model file names no subsystems; reactions are grouped by the subsystem or pathway that their identifiers have in BiGG, VMH, KEGG or MetaCyc, so a group may be only a fragment of its pathway.

1. 2 Phosphoglycolate transport inout via proton symport (2PGLYCt6)
   H+ [extracellular space] + 2-Phosphoglycolate [extracellular space] <-> 2-Phosphoglycolate [cytosol] + H+ [cytosol]

2. L-alanine transport via ABC system (ALAabc)
   ATP [cytosol] + H2O [cytosol] + L-Alanine [extracellular space] -> ADP [cytosol] + L-Alanine [cytosol] + H+ [cytosol] + Phosphate [cytosol]
   Genes: WP_012345794.1 and WP_012345795.1 and WP_012345796.1 and WP_012346245.1 and WP_012348691.1

3. L-arabinose transport via proton symport (ARBt2r)
   L-Arabinose [extracellular space] + H+ [extracellular space] <-> L-Arabinose [cytosol] + H+ [cytosol]

4. L-aspartate transport via ABC system (ASPabc), EC 3.6.3.21
   ATP [cytosol] + H2O [cytosol] + L-Aspartate [extracellular space] -> ADP [cytosol] + L-Aspartate [cytosol] + H+ [cytosol] + Phosphate [cytosol]
   Genes: WP_012347706.1 and WP_012347707.1 and WP_012347709.1 and WP_050757503.1

5. Calcium efflux  via ABC system (CA2abc1), EC 3.6.3, 3.6.3.8
   ATP [cytosol] + Calcium [cytosol] + H2O [cytosol] -> ADP [cytosol] + H+ [cytosol] + Phosphate [cytosol] + Calcium [extracellular space]
   Genes: WP_012347063.1

6. Cadminum transport out via antiport (CD2t4)
   Cadmium [cytosol] + H+ [extracellular space] + Potassium [extracellular space] -> H+ [cytosol] + Potassium [cytosol] + Cadmium [extracellular space]
   Genes: WP_012346288.1

7. Citrate transport in via Ni complex (CITt12)
   Citrate [extracellular space] + H+ [extracellular space] + Nickel [extracellular space] -> Citrate [cytosol] + H+ [cytosol] + Nickel [cytosol]

8. Chromate transport out via proton antiport (CRO4t3)
   H+ [extracellular space] + Chromate [cytosol] -> H+ [cytosol] + Chromate [extracellular space]
   Genes: WP_012345487.1

9. Cytosine transport in via proton symport (CSNt2)
   Cytosine [extracellular space] + H+ [extracellular space] -> Cytosine [cytosol] + H+ [cytosol]
   Genes: WP_012347229.1

10. L cystine transport via ABC system (CYSTabc)
   ATP [cytosol] + H2O [cytosol] + L-Cystathionine [extracellular space] -> ADP [cytosol] + L-Cystathionine [cytosol] + H+ [cytosol] + Phosphate [cytosol]

11. Dextrin transport in via proton symport (DEXTRINt2)
   H+ [extracellular space] + Dextrin [extracellular space] -> H+ [cytosol] + Dextrin [cytosol]

12. Iron (II) transport via ABC system (FE2abc)
   ATP [cytosol] + H2O [cytosol] + Fe2+ [extracellular space] -> ADP [cytosol] + Fe2+ [cytosol] + H+ [cytosol] + Phosphate [cytosol]
   Genes: WP_012345308.1

13. D-fructose transport via PEP:Pyr PTS (FRUpts)
   Phosphoenolpyruvate [cytosol] + D-Fructose [extracellular space] -> D-Fructose 1-phosphate [cytosol] + Pyruvate [cytosol]
   Genes: WP_012345509.1 or (WP_012345509.1 and WP_012346064.1 and WP_012346066.1)

14. D-galactose transport via ABC system (GALabc), EC 3.6.3.17
   ATP [cytosol] + H2O [cytosol] + D-Galactose [extracellular space] -> ADP [cytosol] + D-Galactose [cytosol] + H+ [cytosol] + Phosphate [cytosol]
   Genes: WP_012348318.1

15. Galactarate transport in via proton symport (GALCTRt2)
   H+ [extracellular space] + D Galactarate [extracellular space] -> H+ [cytosol] + D Galactarate [cytosol]

16. D-glucose transport via ABC system (GLCabc), EC 3.6.3.17
   ATP [cytosol] + H2O [cytosol] + D-Glucose [extracellular space] -> ADP [cytosol] + D-Glucose [cytosol] + H+ [cytosol] + Phosphate [cytosol]
   Genes: WP_012348332.1 and WP_012348333.1 and WP_012349316.1

17. L-glutamate transport via ABC system (GLUabc), EC 3.6.3.21
   ATP [cytosol] + H2O [cytosol] + L-Glutamate [extracellular space] -> ADP [cytosol] + L-Glutamate [cytosol] + H+ [cytosol] + Phosphate [cytosol]
   Genes: (WP_012346178.1 and WP_050757517.1) or (WP_012347706.1 and WP_012347707.1 and WP_012347709.1 and WP_050757503.1)

18. Glycine betaine transport via proton symport, reversible (GLYBt2r)
   Glycine betaine [extracellular space] + H+ [extracellular space] <-> Glycine betaine [cytosol] + H+ [cytosol]

19. Hexadecanoate transport via proton symport (HDCAt2pp)
   H+ [periplasm] + Hexadecanoate (n-C16:0) [periplasm] -> H+ [cytosol] + Hexadecanoate (n-C16:0) [cytosol]
   Genes: WP_012346080.1

20. L-isoleucine transport via ABC system (ILEabc)
   ATP [cytosol] + H2O [cytosol] + L-Isoleucine [extracellular space] -> ADP [cytosol] + H+ [cytosol] + L-Isoleucine [cytosol] + Phosphate [cytosol]
   Genes: WP_012345794.1 and WP_012345795.1 and WP_012345796.1 and WP_012346245.1 and WP_012348691.1

21. Potassium transport via uniport (facilitated diffusion) (Kt1)
   Potassium [extracellular space] -> Potassium [cytosol]
   Genes: WP_012346197.1

22. Lactose transport via ABC system (import) (LCTSabc)
   ATP [cytosol] + H2O [cytosol] + Lactose [extracellular space] -> ADP [cytosol] + H+ [cytosol] + Lactose [cytosol] + Phosphate [cytosol]
   Genes: WP_012348245.1 and WP_012348246.1 and WP_012348247.1

23. L-leucine transport via ABC system (LEUabc)
   ATP [cytosol] + H2O [cytosol] + L-Leucine [extracellular space] -> ADP [cytosol] + H+ [cytosol] + L-Leucine [cytosol] + Phosphate [cytosol]
   Genes: (WP_012345794.1 and WP_012345795.1 and WP_012345796.1 and WP_012346245.1 and WP_012348691.1) or (WP_012345794.1 and WP_012345795.1 and WP_012345796.1 and WP_012348351.1 and WP_012348691.1)

24. Maltose transport via ABC system (MALTabc), EC 3.6.3.19
   ATP [cytosol] + H2O [cytosol] + Maltose [extracellular space] -> ADP [cytosol] + H+ [cytosol] + Maltose [cytosol] + Phosphate [cytosol]
   Genes: WP_012348332.1 and WP_012348333.1 and WP_012349316.1

25. MALTHPabc
   ATP [cytosol] + H2O [cytosol] + Maltoheptaose [extracellular space] -> ADP [cytosol] + H+ [cytosol] + Maltoheptaose [cytosol] + Phosphate [cytosol]
   Genes: WP_012348332.1 and WP_012348333.1 and WP_012349316.1

26. Malate transport via diffusion (periplasm to cytosol) (MALtpp)
   H+ [periplasm] + L-Malate [periplasm] <-> H+ [cytosol] + L-Malate [cytosol]

27. Magnesium transport in/out via permease (no H+) (MGt5)
   Magnesium [extracellular space] -> Magnesium [cytosol]
   Genes: WP_012345410.1

28. Manganese transport in via proton symport (MNt2)
   H+ [extracellular space] + Mn2+ [extracellular space] -> H+ [cytosol] + Mn2+ [cytosol]

29. Ammonia ireversible transport (periplasm) (NH4tpp_1)
   H+ [periplasm] + Ammonium [periplasm] -> H+ [cytosol] + Ammonium [cytosol]
   Genes: WP_012345700.1

30. Nitrate transport in via proton symport (NO3t2)
   H+ [extracellular space] + Nitrate [extracellular space] -> H+ [cytosol] + Nitrate [cytosol]
   Genes: WP_012347697.1

31. Nitrate transport in via nitrite antiport (NO3t7)
   Nitrite [cytosol] + Nitrate [extracellular space] -> Nitrate [cytosol] + Nitrite [extracellular space]
   Genes: WP_012347039.1

32. Octadecanoate transport via proton symport (OCDCAt2pp)
   H+ [periplasm] + Octadecanoate (n-C18:0) [periplasm] -> H+ [cytosol] + Octadecanoate (n-C18:0) [cytosol]
   Genes: WP_012348396.1

33. Octadecenoate transport via proton symport (OCDCEAt2pp)
   H+ [periplasm] + Octadecenoate (n-C18:1) [periplasm] -> H+ [cytosol] + Octadecenoate (n-C18:1) [cytosol]
   Genes: WP_012348396.1

34. Phosphate transport via ABC system (PIabc), EC 3.6.3.27
   ATP [cytosol] + H2O [cytosol] + Phosphate [extracellular space] -> ADP [cytosol] + H+ [cytosol] + 2 Phosphate [cytosol]
   Genes: WP_012346685.1 or (WP_012347830.1 and WP_012347831.1 and WP_012347832.1 and WP_012347833.1)

35. Phosphate transport in/out via three Na+ symporter (PIt7)
   3 Sodium [extracellular space] + Phosphate [extracellular space] -> 3 Sodium [cytosol] + Phosphate [cytosol]
   Genes: WP_012346135.1

36. Putrescine transport via ABC system (PTRCabc), EC 3.6.3.31
   ATP [cytosol] + H2O [cytosol] + Putrescine [extracellular space] -> ADP [cytosol] + H+ [cytosol] + Phosphate [cytosol] + Putrescine [cytosol]
   Genes: WP_012346761.1 and WP_012346762.1 and WP_012346763.1 and WP_012346764.1

37. Agmatine/putrescine antiporter (periplasm) (AGMPTRCtpp)
   Putrescine [cytosol] + Agmatine [periplasm] <-> Agmatine [cytosol] + Putrescine [periplasm]
   Genes: WP_012345362.1

38. Raffinose transport in via proton symport (RAFFINt2)
   H+ [extracellular space] + Raffinose [extracellular space] -> H+ [cytosol] + Raffinose [cytosol]

39. D-ribose transport via ABC system (RIBabc), EC 3.6.3.17
   ATP [cytosol] + H2O [cytosol] + D-Ribose [extracellular space] -> ADP [cytosol] + H+ [cytosol] + Phosphate [cytosol] + D-Ribose [cytosol]
   Genes: WP_012348332.1 and WP_012348333.1 and WP_012349316.1

40. SKMt2
   H+ [extracellular space] + Shikimate [extracellular space] <-> H+ [cytosol] + Shikimate [cytosol]
   Genes: WP_012345270.1

41. Sulfate transport in via proton symport (SO4t2)
   H+ [extracellular space] + Sulfate [extracellular space] -> H+ [cytosol] + Sulfate [cytosol]
   Genes: WP_012347779.1 or WP_012348717.1

42. Spermidine transport via ABC system (SPMDabc), EC 3.6.3.31
   ATP [cytosol] + H2O [cytosol] + Spermidine [extracellular space] -> ADP [cytosol] + H+ [cytosol] + Phosphate [cytosol] + Spermidine [cytosol]

43. Sulfur diffusion (St)
   Sulfur [extracellular space] <-> Sulfur [cytosol]
   Genes: none (spontaneous)

44. Tartrate/succinate antiporter (TARTRt7)
   Succinate [cytosol] + L-tartrate [extracellular space] <-> L-tartrate [cytosol] + Succinate [extracellular space]

45. Trehalose  transport via ABC system (TREabc)
   ATP [cytosol] + H2O [cytosol] + Trehalose [extracellular space] -> ADP [cytosol] + H+ [cytosol] + Phosphate [cytosol] + Trehalose [cytosol]
   Genes: WP_012348332.1 and WP_012348333.1 and WP_012349316.1

46. Trehalose transport via PEP:Pyr PTS (TREpts), EC 2.7.1.69
   Phosphoenolpyruvate [cytosol] + Trehalose [extracellular space] -> Pyruvate [cytosol] + Alpha,alpha'-Trehalose 6-phosphate [cytosol]

47. L-valine transport via ABC system (VALabc)
   ATP [cytosol] + H2O [cytosol] + L-Valine [extracellular space] -> ADP [cytosol] + H+ [cytosol] + Phosphate [cytosol] + L-Valine [cytosol]
   Genes: WP_012345794.1 and WP_012345795.1 and WP_012345796.1 and WP_012346245.1 and WP_012348691.1

48. Xanthine transport in via proton symport (XANt2)
   H+ [extracellular space] + Xanthine [extracellular space] -> H+ [cytosol] + Xanthine [cytosol]
   Genes: WP_012346172.1

49. D-xylose transport via ABC system (XYLabc)
   ATP [cytosol] + H2O [cytosol] + D-Xylose [extracellular space] -> ADP [cytosol] + H+ [cytosol] + Phosphate [cytosol] + D-Xylose [cytosol]
   Genes: (WP_012348203.1 and WP_043704394.1 and WP_043705628.1) or (WP_012348332.1 and WP_012348333.1 and WP_012349316.1)

50. Citrate transport in via Zn complex (CITt15)
   Citrate [extracellular space] + H+ [extracellular space] + Zinc [extracellular space] -> Citrate [cytosol] + H+ [cytosol] + Zinc [cytosol]

51. Zinc transport out via antiport (ZN2t4)
   Zinc [cytosol] + H+ [extracellular space] + Potassium [extracellular space] -> H+ [cytosol] + Potassium [cytosol] + Zinc [extracellular space]
   Genes: WP_012346288.1

52. Copper transport via ABC system (Cuabc), EC 3.6.3.4
   ATP [cytosol] + H2O [cytosol] + Cu2+ [extracellular space] -> ADP [cytosol] + Cu2+ [cytosol] + H+ [cytosol] + Phosphate [cytosol]

53. Copper export via ATPase (Cut1), EC 3.6.3.4
   ATP [cytosol] + Cu2+ [cytosol] + H2O [cytosol] -> ADP [cytosol] + H+ [cytosol] + Phosphate [cytosol] + Cu2+ [extracellular space]
   Genes: WP_012345185.1 or WP_012346863.1